Histidine metabolism in Sphingobium amiense NBRC 102518
Subsystem of AGORA2 Sphingobium amiense NBRC 102518, a genome-scale metabolic model of Sphingobium amiense NBRC 102518, version 2.01. It holds 12 reactions and 26 genes.

1. ATP phosphoribosyltransferase (ATPPRT), EC 2.4.2.17
   ATP + 5-Phospho-alpha-D-ribose 1-diphosphate -> Diphosphate + 1-(5-Phosphoribosyl)-ATP  (cytosol)
   Genes: SAM01S_RS08450 or (SAM01S_RS01795 and unknown gene)

2. phosphoribosyl-ATP pyrophosphatase (PRATPP), EC 3.6.1.31
   H2O + 1-(5-Phosphoribosyl)-ATP -> H+ + Diphosphate + 1-(5-Phosphoribosyl)-AMP  (cytosol)
   Genes: SAM01S_RS02670 and SAM01S_RS12325

3. phosphoribosyl-AMP cyclohydrolase (PRAMPC), EC 3.5.4.19
   H2O + 1-(5-Phosphoribosyl)-AMP -> 1-(5-Phosphoribosyl)-5-[(5-phosphoribosylamino)methylideneamino]imidazole-4-carboxamide  (cytosol)
   Genes: SAM01S_RS12325 and SAM01S_RS02670

4. 1-(5-phosphoribosyl)-5-[(5-phosphoribosylamino)methylideneamino)imidazole-4-carboxamide isomerase (PRMICI), EC 5.3.1.16
   1-(5-Phosphoribosyl)-5-[(5-phosphoribosylamino)methylideneamino]imidazole-4-carboxamide <-> 5-[(5-phospho-1-deoxyribulos-1-ylamino)methylideneamino]-1-(5-phosphoribosyl)imidazole-4-carboxamide  (cytosol)
   Genes: SAM01S_RS12335

5. Imidazole-glycerol-3-phosphate synthase (IG3PS), EC 2.4.2.-
   L-glutamine + 5-[(5-phospho-1-deoxyribulos-1-ylamino)methylideneamino]-1-(5-phosphoribosyl)imidazole-4-carboxamide -> 5-Amino-1-(5-Phospho-D-ribosyl)imidazole-4-carboxamide + D-erythro-1-(Imidazol-4-yl)glycerol 3-phosphate + L-glutamate + H+  (cytosol)
   Genes: SAM01S_RS12340 and SAM01S_RS12330

6. imidazoleglycerol-phosphate dehydratase (IGPDH), EC 4.2.1.19
   D-erythro-1-(Imidazol-4-yl)glycerol 3-phosphate -> H2O + 3-(Imidazol-4-yl)-2-oxopropyl phosphate  (cytosol)
   Genes: SAM01S_RS12345

7. Histidinol-phosphate aminotransferase (EC 2.6.1.9) (HSTPTr)
   2-Oxoglutarate + L-Histidinol phosphate <-> L-glutamate + 3-(Imidazol-4-yl)-2-oxopropyl phosphate  (cytosol)
   Genes: SAM01S_RS00325 and SAM01S_RS00325

8. Nforglu[c] amidohydrolase (NFORGLUAH), EC 3.5.1.68
   H2O + N-Formyl-L-glutamate <-> Formate + L-glutamate  (cytosol)
   Genes: SAM01S_RS07840

9. histidinol-phosphatase (HISTP), EC 3.1.3.15
   H2O + L-Histidinol phosphate -> L-Histidinol + phosphate  (cytosol)
   Genes: SAM01S_RS16740 or SAM01S_RS08170

10. L-histidinol:NAD+ oxidoreductase (HISTDOX)
   L-Histidinol + NAD+ <-> H+ + L-Histidinal + NADH  (cytosol)
   Genes: SAM01S_RS08455

11. L-histidinal:NAD+ oxidoreductase (HISTLOX)
   H2O + L-Histidinal + NAD+ -> 2 H+ + L-histidine + NADH  (cytosol)
   Genes: SAM01S_RS08455

12. Imidazole Acetaldeyde Dehydrogenase (IMACTD), EC 1.2.1.3
   H2O + imidazole-4-acetaldehyde + NAD+ -> 2 H+ + imidazol-4-ylacetate + NADH  (cytosol)
   Genes: SAM01S_RS16905 or SAM01S_RS10065 or SAM01S_RS09140 or SAM01S_RS21155 or SAM01S_RS00605 or SAM01S_RS01260 or SAM01S_RS20395 or SAM01S_RS16910 or SAM01S_RS11430 or SAM01S_RS11340 or SAM01S_RS00730 or SAM01S_RS13705 or SAM01S_RS10020

Genes: SAM01S_RS08450, SAM01S_RS01795, SAM01S_RS08455, SAM01S_RS16740, SAM01S_RS08170, SAM01S_RS00325, SAM01S_RS12340, SAM01S_RS12330, SAM01S_RS12345, SAM01S_RS16905, SAM01S_RS10065, SAM01S_RS09140, SAM01S_RS21155, SAM01S_RS00605, SAM01S_RS01260, SAM01S_RS20395, SAM01S_RS16910, SAM01S_RS11430, SAM01S_RS11340, SAM01S_RS00730, SAM01S_RS13705, SAM01S_RS10020, SAM01S_RS07840, SAM01S_RS12325, SAM01S_RS02670, SAM01S_RS12335